Inorganic Ion Transport and Metabolism in Thermococcus kodakarensis KOD1
Subsystem of KBase model GCF_000009965.1, a genome-scale metabolic model of Thermococcus kodakarensis KOD1. It holds 7 reactions and 7 genes.
The model file names no subsystems; reactions are grouped by the subsystem or pathway that their identifiers have in BiGG, VMH, KEGG or MetaCyc, so a group may be only a fragment of its pathway.

reaction | equation | compartment | EC | gene rule | PMID
Cadmium-translocating P-type ATPase | H2O [cytosol] + ATP [cytosol] + Cd2+ [cytosol] → ADP [cytosol] + Phosphate [cytosol] + H+ [cytosol] + Cd2+ [extracellular space] | several | 3.6.3.3, 3.6.3.46, 3.A.3.-.- | TK_RS04135 | -
iron (II) transport via ABC system | H2O [cytosol] + ATP [cytosol] + Fe2+ [extracellular space] → ADP [cytosol] + Phosphate [cytosol] + H+ [cytosol] + Fe2+ [cytosol] | several | - | feoB and feoB | -
phosphate-transporting ATPase | H2O [cytosol] + ATP [cytosol] + Phosphate [extracellular space] ⇌ ADP [cytosol] + 2 Phosphate [cytosol] + H+ [cytosol] | several | 3.6.3.27, 3.A.1.7.-, 7.3.2.1 | pstC and pstA and pstS and TK_RS09350 | -
zinc transport via ABC system | H2O [cytosol] + ATP [cytosol] + Zn2+ [extracellular space] → ADP [cytosol] + Phosphate [cytosol] + Zn2+ [cytosol] + H+ [cytosol] | several | 3.A.1.15.-, 7.2.2.s | TK_RS03975 | -
ATP phosphohydrolase (ferric-ion-transporting) | H2O [cytosol] + ATP [cytosol] + fe3 [extracellular space] → ADP [cytosol] + Phosphate [cytosol] + H+ [cytosol] + fe3 [cytosol] | several | 3.6.3.30, 7.2.2.e | - | -
Mercury (Hg+2) ABC transporter | H2O [cytosol] + ATP [cytosol] + Hg2+ [cytosol] → ADP [cytosol] + Phosphate [cytosol] + H+ [cytosol] + Hg2+ [extracellular space] | several | - | TK_RS04135 | -
Hydrogen sulfide oxidation | Sulfate + H+ → 2 O2 + H2S | cytosol | - | - | -